Organism: Pseudocercospora fijiensis CIRAD86. Proteins placed by automatic annotation (unreviewed entries).

Sub-pathway: L-homoserine from L-aspartate
Step 3 of 3: homoserine dehydrogenase (EC 1.1.1.3). Genes: MYCFIDRAFT_209857 (N1Q9Z4)
  L-homoserine + NADP(+) = L-aspartate 4-semialdehyde + NADPH + H(+) [RHEA:15761]

Not placed at a step:
Other members. Genes: MYCFIDRAFT_152860 (M3B5I9), MYCFIDRAFT_210659 (M3BCT5)

Pathway: L-methionine biosynthesis via de novo pathway (amino-acid biosynthesis) in Pseudocercospora fijiensis CIRAD86.
